Quorum sensing - Streptococcus ruminicola
KEGG pathway srum02024
Organism: Streptococcus ruminicola (Prokaryotes > Bacteria > Bacilli > Streptococcus)
The steps and any description are KEGG's general ones. This genome's genes are matched to them by orthology.
Class: Cellular Processes > Cellular community - prokaryotes

Quorum sensing (QS) is a regulatory system that allows bacteria to share information about cell density and adjust gene expression accordingly. All QS bacteria produce and release chemical signal molecules called autoinducers (AIs) that increase in concentration as a function of cell density. The most commonly studied AIs belong to one of the following three categories: acylated homoserine lactones, also referred to as AI-1, used by Gram-negative bacteria; peptide signals, used by Gram-positive bacteria; and AI-2, used by both Gram-negative and Gram-positive bacteria. QS can be divided into at least 4 steps: production of AIs by the bacterial cell; release of AIs, either actively or passively, into the surrounding environment; recognition of AIs by specific receptors; and leading to changes in gene regulation once they exceed a threshold concentration. The processes controlled by QS include virulence, competence, conjugation, antibiotic production, motility, sporulation, and biofilm formation.

## Interactions and regulation (reference wiring, genes placed by orthology)
Key: -> activation, -| inhibition, => induced expression, =| repressed expression, --- binding, -+- dissociation, ..> indirect effect, -/- lost interaction, ... state change.
GPZ88_03265 [agrC] group (GPZ88_03265 [agrC], GPZ88_03270 [agrC], GPZ88_03275 [agrC], GPZ88_03300 [agrC], GPZ88_03790 [agrC]) -> GPZ88_03260 [agrA]/GPZ88_03305 [agrA]/GPZ88_03795 [agrA] (phosphorylation)
GPZ88_03260 [agrA]/GPZ88_03305 [agrA]/GPZ88_03795 [agrA] => GPZ88_03260 [agrA]/GPZ88_03305 [agrA]/GPZ88_03795 [agrA]; GPZ88_03265 [agrC] group
Oxygen -> GPZ88_09165 [ciaH]/GPZ88_09740 [ciaH]
GPZ88_09165 [ciaH]/GPZ88_09740 [ciaH] -> GPZ88_09170 [ciaR] (phosphorylation)
GPZ88_04680 [comR] => GPZ88_05900 [comX1_2]/GPZ88_06180 [comX1_2]
GPZ88_03260 [agrA]/GPZ88_03305 [agrA]/GPZ88_03795 [agrA] => GPZ88_03340 [blpA]; GPZ88_03345 [blpB]
GPZ88_06615 [luxS] is linked to R-THMF (relation type not given)

## Genes
GPZ88_06615: S-ribosylhomocysteine lyase [K07173; EC 4.4.1.21]
trpE (GPZ88_06970): anthranilate synthase component I [K01657; EC 4.1.3.27]
GPZ88_06975: aminodeoxychorismate/anthranilate synthase component II [K01658; EC 4.1.3.27]
GPZ88_02785: 3-deoxy-7-phosphoheptulonate synthase [K01626; EC 2.5.1.54]
GPZ88_02790: 3-deoxy-7-phosphoheptulonate synthase [K01626; EC 2.5.1.54]
GPZ88_02200: ABC transporter substrate-binding protein [K01999]
GPZ88_02195: branched-chain amino acid ABC transporter permease [K01997]
GPZ88_02190: branched-chain amino acid ABC transporter permease [K01998]
GPZ88_02185: ATP-binding cassette domain-containing protein [K01995]
GPZ88_02180: ATP-binding cassette domain-containing protein [K01996]
GPZ88_05395: cellulase family glycosylhydrolase [K01218; EC 3.2.1.78]
ribD (GPZ88_07475): bifunctional diaminohydroxyphosphoribosylaminopyrimidine deaminase/5-amino-6-(5-phosphoribosylamino)uracil reductase RibD [K11752; EC 3.5.4.26, 1.1.1.193]
GPZ88_03265: GHKL domain-containing protein [K07706; EC 2.7.13.3]
GPZ88_03270: GHKL domain-containing protein [K07706; EC 2.7.13.3]
GPZ88_03275: GHKL domain-containing protein [K07706; EC 2.7.13.3]
GPZ88_03300: GHKL domain-containing protein [K07706; EC 2.7.13.3]
GPZ88_03790: GHKL domain-containing protein [K07706; EC 2.7.13.3]
GPZ88_03260: response regulator [K07707]
GPZ88_03305: response regulator [K07707]
GPZ88_03795: response regulator [K07707]
GPZ88_09165: sensor histidine kinase [K14982; EC 2.7.13.3]
GPZ88_09740: GHKL domain-containing protein [K14982; EC 2.7.13.3]
GPZ88_09170: response regulator [K14983]
GPZ88_00440: peptide ABC transporter substrate-binding protein [K15580]
GPZ88_00445: peptide ABC transporter substrate-binding protein [K15580]
GPZ88_03570: peptide ABC transporter ATP-binding protein [K15580]
GPZ88_06130: peptide ABC transporter substrate-binding protein [K15580]
GPZ88_03565: ABC transporter permease subunit [K15581]
GPZ88_06135: ABC transporter permease subunit [K15581]
GPZ88_03560: ABC transporter permease subunit [K15582]
GPZ88_06140: ABC transporter permease subunit [K15582]
GPZ88_03555: ATP-binding cassette domain-containing protein [K15583]
GPZ88_06145: ATP-binding cassette domain-containing protein [K15583]
GPZ88_03550: ATP-binding cassette domain-containing protein [K10823]
GPZ88_06150: ATP-binding cassette domain-containing protein [K10823]
GPZ88_04680: helix-turn-helix domain-containing protein [K20342]
GPZ88_05900: sigma-70 family RNA polymerase sigma factor [K12296]
GPZ88_06180: sigma-70 family RNA polymerase sigma factor [K12296]
GPZ88_03340: peptide cleavage/export ABC transporter [K20344]
GPZ88_03345: bacteriocin secretion accessory protein [K20345]
GPZ88_07960: Rgg/GadR/MutR family transcriptional regulator [K20373]
GPZ88_08730: helix-turn-helix domain-containing protein [K20373]
lacD (GPZ88_05450): tagatose-bisphosphate aldolase [K01635; EC 4.1.2.40]
yidC (GPZ88_02465): membrane protein insertase YidC [K03217]
yidC (GPZ88_03530): membrane protein insertase YidC [K03217]
secE (GPZ88_05240): preprotein translocase subunit SecE [K03073]
secG (GPZ88_01890): preprotein translocase subunit SecG [K03075]
secY (GPZ88_04830): preprotein translocase subunit SecY [K03076]
yajC (GPZ88_05620): preprotein translocase subunit YajC [K03210]
secA (GPZ88_02795): preprotein translocase subunit SecA [K03070; EC 7.4.2.8]
ftsY (GPZ88_01700): signal recognition particle-docking protein FtsY [K03110]
GPZ88_08820: signal recognition particle protein [K03106; EC 3.6.5.4]
